GMP biosynthesis in Tychaedon coryphoeus

Class: Purine metabolism. Proteins placed by automatic annotation (unreviewed entries).

Sub-pathway: GMP from XMP (L-Gln route)
Step 1 of 1: GMP synthase (glutamine-hydrolyzing) (EC 6.3.5.2). Genes: Gmps (CERCOR_R07081, A0A851RE67)
  XMP + L-glutamine + ATP + H2O = GMP + L-glutamate + AMP + diphosphate + 2 H(+) [RHEA:11680]
